Organism: Cordyceps javanica. Proteins placed by automatic annotation (unreviewed entries).

Member: 2-(3-amino-3-carboxypropyl)histidine synthase (EC 2.5.1.108). Genes: IF1G_03743 (A0A545V8F2)
  L-histidyl-[translation elongation factor 2] + S-adenosyl-L-methionine = 2-[(3S)-amino-3-carboxypropyl]-L-histidyl-[translation elongation factor 2] + S-methyl-5'-thioadenosine + H(+) [RHEA:36783]
Member: diphthine methyl ester synthase (EC 2.1.1.314). Genes: IF1G_02973 (A0A545W841)
  2-[(3S)-amino-3-carboxypropyl]-L-histidyl-[translation elongation factor 2] + 4 S-adenosyl-L-methionine = diphthine methyl ester-[translation elongation factor 2] + 4 S-adenosyl-L-homocysteine + 3 H(+) [RHEA:42652]
Member. Genes: IF1G_06019 (A0A545UZX8)
  [3Fe-4S](1+)-[protein] + Fe(2+)-[Dph3] = [3Fe-4S](0)-[protein] + Fe(3+)-[Dph3] [RHEA:71235]
  2 [3Fe-4S](0)-[protein] + 2 Fe(2+)-[Dph3] + NADH = 2 [4Fe-4S](1+)-[protein] + 2 [Dph3] + NAD(+) + H(+) [RHEA:71239]
Other members. Genes: IF1G_04296 (A0A545W302)

Pathway: peptidyl-diphthamide biosynthesis (protein modification) in Cordyceps javanica.
